S-adenosyl-L-methionine biosynthesis in Anoxybacillus flavithermus

Class: Amino-acid biosynthesis. Proteins placed by automatic annotation (unreviewed entries).

Sub-pathway: S-adenosyl-L-methionine from L-methionine
Step 1 of 1: methionine adenosyltransferase (EC 2.5.1.6). Genes: metK (TAF16_2565, A0A178T4P9)
  L-methionine + ATP + H2O = S-adenosyl-L-methionine + phosphate + diphosphate [RHEA:21080]
